A KEGG organism pathway
Organism: Pseudonocardia petroleophila (Prokaryotes > Bacteria > Actinomycetota > Pseudonocardia)
Genes are placed on KEGG's reference pathway by orthology. The organism may not use every step.

## Reactions
  3,4-Dihydroxybenzoate => 3-Carboxy-cis,cis-muconate. 3,4-Dihydroxybenzoate + Oxygen <=> 3-Carboxy-cis,cis-muconate (R01631, EC 1.13.11.3). Catalysed by protocatechuate 3,4-dioxygenase, alpha subunit: pcaG (H6H00_02120); protocatechuate 3,4-dioxygenase, beta subunit: pcaH (H6H00_02125).
  (3Z)-4-(2-Carboxyphenyl)-2-oxobut-3-enoate => 2-Carboxybenzaldehyde. (3Z)-4-(2-Carboxyphenyl)-2-oxobut-3-enoate + H2O <=> 2-Carboxybenzaldehyde + Pyruvate (R07713, EC 4.1.2.34). Catalysed by 4-(2-carboxyphenyl)-2-oxobut-3-enoate aldolase: H6H00_18660.

This pathway is Polycyclic aromatic hydrocarbon degradation - Pseudonocardia petroleophila.
KEGG pathway ppel00624
Class: Metabolism > Xenobiotics biodegradation and metabolism
